RNA degradation - Candidatus Profftella armatura DC
KEGG pathway ssdc03018
Organism: Candidatus Profftella armatura DC (Prokaryotes > Bacteria > Betaproteobacteria > Profftella)
Derived from the reference map by orthology, which does not show that the pathway is active here.
Only part of this genome's gene assignments is listed here.
Class: Genetic Information Processing > Folding, sorting and degradation

Genes:
- SSDC_01720: polynucleotide phosphorylase/polyadenylase [K00962; EC 2.7.7.8]
- SSDC_01895: enolase 1/2/3 [K01689; EC 4.2.1.11]
- rho (SSDC_01810): transcription termination factor Rho [K03628]
- dnaK (SSDC_01125): molecular chaperone DnaK [K04043]
- groL (SSDC_01585): chaperonin GroEL [K04077; EC 5.6.1.7]
